Glutathione metabolism in Kocuria turfanensis

Class: Sulfur metabolism. Proteins placed by automatic annotation (unreviewed entries).

Member: glutathione gamma-glutamate hydrolase (EC 3.4.19.13); gamma-glutamyltransferase (EC 2.3.2.2). Genes: KTU01_04790 (A0A512I9H3)
  an S-substituted glutathione + H2O = an S-substituted L-cysteinylglycine + L-glutamate [RHEA:59468]
  an N-terminal (5-L-glutamyl)-[peptide] + an alpha-amino acid = 5-L-glutamyl amino acid + an N-terminal L-alpha-aminoacyl-[peptide] [RHEA:23904]
  glutathione + H2O = L-cysteinylglycine + L-glutamate [RHEA:28807]
